Polyketide sugar unit biosynthesis in Delftia sp. (strain Cs1-4)
Subsystem of Path2Models BMID000000141343, a genome-scale metabolic model of Delftia sp. (strain Cs1-4). It holds 4 reactions and 9 genes.
The model assigns no subsystems; reactions are grouped by the KEGG pathway of their KEGG reaction, so a group may be only a fragment of its pathway. Arrows are two-way because the pipeline did not curate directions.

1. dTDP-6-deoxy-L-talose:NADP+ 4-oxidoreductase (MNXR19172_i), EC 1.1.1.133, 1.1.1.134
   H(+) + dTDP-4-dehydro-6-deoxy-L-mannose(2-) + NADPH ⇌ NADP(+) + dTDP-6-deoxy-beta-L-mannose  (intracellular)
   Genes: DelCs14_5241 or MetaCyc_GH2F_4991_MONOMER or MetaCyc_GH2F_5323_MONOMER
   KEGG R02776, R02777

2. dTDP-4-dehydro-6-deoxy-D-glucose 3,5-epimerase (MNXR20325_i), EC 5.1.3.13
   dTDP-4-dehydro-6-deoxy-L-mannose(2-) ⇌ dTDP-4-dehydro-6-deoxy-alpha-D-glucose  (intracellular)
   Genes: DelCs14_5239 or MetaCyc_GH2F_5321_MONOMER
   KEGG R06514

3. dTDPglucose 4,6-hydro-lyase (MNXR5009_i), EC 4.2.1.46
   H2O + dTDP-4-dehydro-6-deoxy-alpha-D-glucose ⇌ dTDP-alpha-D-glucose  (intracellular)
   Genes: DelCs14_5242 or MetaCyc_GH2F_5324_MONOMER
   KEGG R06513

4. dTTP:alpha-D-glucose-1-phosphate thymidylyltransferase (MNXR31449_i), EC 2.7.7.24, 2.7.7.33
   H(+) + diphosphate(3-) + dTDP-alpha-D-glucose ⇌ H(+) + dTTP(3-) + alpha-D-glucose 1-phosphate(2-)  (intracellular)
   Genes: DelCs14_5240 or MetaCyc_GH2F_5322_MONOMER
   KEGG R02328

Genes: DelCs14_5241, MetaCyc_GH2F_4991_MONOMER, MetaCyc_GH2F_5323_MONOMER, DelCs14_5239, MetaCyc_GH2F_5321_MONOMER, DelCs14_5242, MetaCyc_GH2F_5324_MONOMER, DelCs14_5240, MetaCyc_GH2F_5322_MONOMER